18 > 5 > 1 > 3 > 4
Solanum tuberosum, MapMan bin assignment (Mercator4 v7, UniTato)

Identifier: 18.5.1.3.4
Parent bin: Protein modification > dephosphorylation > protein serine/threonine protein phosphatase activities > FCP aspartate-based protein phosphatase activities

Genes assigned to this bin (2):
- Soltu.DM.07G027110
- Soltu.DM.10G001160
